# Chromatin organisation > post-translational histone modification > histone lysine methylation > class-I histone methyltransferase activities > PRC2 histone methylation complex > associated protein factors > PRC2-VRN-interacting factor (VIN3/VEL)

Organism: Saccharum spontaneum
Source: MapMan bin assignment (PLAZA 5.0)

Genes assigned to this bin (8):
- Sspon.02G0027940-1A
- Sspon.02G0027940-2C
- Sspon.04G0018260-1P
- Sspon.04G0018260-2B
- Sspon.04G0018260-3C
- Sspon.06G0009180-2D
- Sspon.06G0016910-1A
- Sspon.06G0016910-2B

Identifier: 12.3.3.2.1.2.2
Parent bin: Chromatin organisation > post-translational histone modification > histone lysine methylation > class-I histone methyltransferase activities > PRC2 histone methylation complex > associated protein factors
